Phytohormone action > abscisic acid > perception and signalling > receptor activities > regulatory protein (EAR1)
Lotus japonicus, MapMan bin assignment (MapMan store resource 543)

Identifier: 11.1.2.1.3
Parent bin: Phytohormone action > abscisic acid > perception and signalling > receptor activities

Genes assigned to this bin (2):
- lotjagi5g1v0166600
- lotjagi3g1v0183200
